A KEGG organism pathway
Organism: Streptococcus sobrinus (Prokaryotes > Bacteria > Bacilli > Streptococcus)
Derived from the reference map by orthology, which does not show that the pathway is active here.

Reactions:
- L-Aspartate => L-Asparagine. ATP + L-Aspartate + Ammonia <=> AMP + Diphosphate + L-Asparagine (R00483, EC 6.3.1.1). Catalysed by aspartate--ammonia ligase: DK181_07380.
- L-Asparagine => L-Aspartate. L-Asparagine + H2O <=> L-Aspartate + Ammonia (R00485, EC 3.5.1.1). Catalysed by L-asparaginase: DK181_02195.
- Glycine <=> L-Serine. 5,10-Methylenetetrahydrofolate + Glycine + H2O <=> Tetrahydrofolate + L-Serine (R00945, EC 2.1.2.1). Catalysed by glycine hydroxymethyltransferase: glyA (DK181_05235).

This pathway is Cyanoamino acid metabolism - Streptococcus sobrinus.
KEGG pathway ssob00460
Class: Metabolism > Metabolism of other amino acids
